EMBL GEMs Pseudonocardia autotrophica DSM 535: Transport, Inner Membrane
Organism: Pseudonocardia autotrophica DSM 535
133 reactions and 94 genes.
The model file names no subsystems; reactions are grouped by the subsystem or pathway that their identifiers have in BiGG, VMH, KEGG or MetaCyc, so a group may be only a fragment of its pathway.

1. 1,2 diacylglycerol transport via flipping (periplasm to cytoplasm, n-C18:1) (12DGR181tipp)
   1,2-Diacyl-sn-glycerol (dioctadec-11-enoyl, n-C18:1) [periplasm] => 1,2-Diacyl-sn-glycerol (dioctadec-11-enoyl, n-C18:1) [cytosol]

2. 1,3-propanediol transporter (facilitated diffusion, periplasm) (13PPDtpp)
   1,3-Propanediol [periplasm] <=> 1,3-Propanediol [cytosol]

3. 2-Acyl-sn-glycero-3-phosphoethanolamine (n-C12:0) transporter via facilitated diffusion (periplasm) (2AGPE120tipp)
   2-Acyl-sn-glycero-3-phosphoethanolamine (n-C12:0) [periplasm] => 2-Acyl-sn-glycero-3-phosphoethanolamine (n-C12:0) [cytosol]

4. 2-Acyl-sn-glycero-3-phosphoethanolamine (n-C14:0) transporter via facilitated diffusion (periplasm) (2AGPE140tipp)
   2-Acyl-sn-glycero-3-phosphoethanolamine (n-C14:0) [periplasm] => 2-Acyl-sn-glycero-3-phosphoethanolamine (n-C14:0) [cytosol]

5. 2-Acyl-sn-glycero-3-phosphoethanolamine (n-C14:1) transporter via facilitated diffusion (periplasm) (2AGPE141tipp)
   2-Acyl-sn-glycero-3-phosphoethanolamine (n-C14:1) [periplasm] => 2-Acyl-sn-glycero-3-phosphoethanolamine (n-C14:1) [cytosol]

6. 2-Acyl-sn-glycero-3-phosphoethanolamine (n-C16:0) transporter via facilitated diffusion (periplasm) (2AGPE160tipp)
   2-Acyl-sn-glycero-3-phosphoethanolamine (n-C16:0) [periplasm] => 2-Acyl-sn-glycero-3-phosphoethanolamine (n-C16:0) [cytosol]

7. 2-Acyl-sn-glycero-3-phosphoethanolamine (n-C16:1) transporter via facilitated diffusion (periplasm) (2AGPE161tipp)
   2-Acyl-sn-glycero-3-phosphoethanolamine (n-C16:1) [periplasm] => 2-Acyl-sn-glycero-3-phosphoethanolamine (n-C16:1) [cytosol]

8. 2-Acyl-sn-glycero-3-phosphoethanolamine (n-C18:0) transporter via facilitated diffusion (periplasm) (2AGPE180tipp)
   2-Acyl-sn-glycero-3-phosphoethanolamine (n-C18:0) [periplasm] => 2-Acyl-sn-glycero-3-phosphoethanolamine (n-C18:0) [cytosol]

9. 2-Acyl-sn-glycero-3-phosphoethanolamine (n-C18:1) transporter via facilitated diffusion (periplasm) (2AGPE181tipp)
   2-Acyl-sn-glycero-3-phosphoethanolamine (n-C18:1) [periplasm] => 2-Acyl-sn-glycero-3-phosphoethanolamine (n-C18:1) [cytosol]

10. 2-Acyl-sn-glycero-3-phosphoglycerol (n-C14:1) transporter via facilitated diffusion (periplasm) (2AGPG141tipp)
   2-Acyl-sn-glycero-3-phosphoglycerol (n-C14:1) [periplasm] => 2-Acyl-sn-glycero-3-phosphoglycerol (n-C14:1) [cytosol]

11. 2-Acyl-sn-glycero-3-phosphoglycerol (n-C18:0) transporter via facilitated diffusion (periplasm) (2AGPG180tipp)
   2-Acyl-sn-glycero-3-phosphoglycerol (n-C18:0) [periplasm] => 2-Acyl-sn-glycero-3-phosphoglycerol (n-C18:0) [cytosol]

12. 2DHGLCNkt tpp (2DHGLCNkt_tpp)
   H+ [periplasm] + 2-Dehydro-D-gluconate [periplasm] => H+ [cytosol] + 2-Dehydro-D-gluconate [cytosol]

13. 3,4DHBZ1t LPAREN pp RPAREN (3_4DHBZ1t_pp)
   H+ [periplasm] + 3,4-Dihydroxybenzoate [periplasm] <=> H+ [cytosol] + 3,4-Dihydroxybenzoate [cytosol]
   Genes: WP_085911818.1

14. H+/Isovalerate symport (periplasm) (3MBt2pp)
   H+ [periplasm] + 3-Methylbutanoic acid [periplasm] => H+ [cytosol] + 3-Methylbutanoic acid [cytosol]
   Genes: WP_085910662.1 or WP_085914142.1

15. Na+/Isovalerate symport (periplasm) (3MBt4pp)
   Sodium [periplasm] + 3-Methylbutanoic acid [periplasm] => Sodium [cytosol] + 3-Methylbutanoic acid [cytosol]
   Genes: WP_085910662.1 or WP_085914142.1

16. 3OXOADPt LPAREN pp RPAREN (3OXOADPt_pp)
   H+ [periplasm] + 3-Oxoadipate [periplasm] <=> H+ [cytosol] + 3-Oxoadipate [cytosol]
   Genes: WP_085912136.1

17. 4 hydroxyphenylacetate transport in via proton symport periplasm (4HOXPACt2pp)
   H+ [periplasm] + 4-Hydroxyphenylacetate [periplasm] => H+ [cytosol] + 4-Hydroxyphenylacetate [cytosol]
   Genes: WP_085912338.1 or WP_085912372.1 or WP_085915348.1 or WP_085915641.1

18. 5-Dehydro-D-gluconate transport via proton symport, reversible (periplasm) (5DGLCNt2rpp)
   5-Dehydro-D-gluconate [periplasm] + H+ [periplasm] <=> 5-Dehydro-D-gluconate [cytosol] + H+ [cytosol]
   Genes: WP_085913080.1

19. Acetoacetate transport via proton symport  (periplasm) (ACACt2pp)
   Acetoacetate [periplasm] + H+ [periplasm] <=> Acetoacetate [cytosol] + H+ [cytosol]
   Genes: WP_085916014.1

20. Acetate reversible transport via proton symport (periplasm) (ACt2rpp)
   Acetate [periplasm] + H+ [periplasm] <=> Acetate [cytosol] + H+ [cytosol]
   Genes: WP_085910662.1 or WP_085913699.1 or WP_085914142.1

21. Na+/Acetate symport (periplasm) (ACt4pp)
   Acetate [periplasm] + Sodium [periplasm] <=> Acetate [cytosol] + Sodium [cytosol]
   Genes: WP_085910662.1 or WP_085911711.1 or WP_085914142.1

22. 2-oxoglutarate reversible transport via symport (periplasm) (AKGt2rpp)
   2-Oxoglutarate [periplasm] + H+ [periplasm] <=> 2-Oxoglutarate [cytosol] + H+ [cytosol]
   Genes: WP_085911354.1 or WP_085912136.1

23. D-alanyl-D-alanine (DalaDala) transport via ABC system (periplasm) (ALAALAabcpp)
   ATP [cytosol] + H2O [cytosol] + D-Alanyl-D-alanine [periplasm] => ADP [cytosol] + D-Alanyl-D-alanine [cytosol] + H+ [cytosol] + Phosphate [cytosol]
   Genes: (WP_085911630.1 and WP_085911779.1 and WP_085913229.1 and WP_085913656.1 and WP_085913657.1) or (WP_085911630.1 and WP_085911779.1 and WP_085913656.1 and WP_085913657.1 and WP_085914348.1)

24. Aspartate transport via proton symport (2 H) (periplasm) (ASPt2_2pp)
   L-Aspartate [periplasm] + 2 H+ [periplasm] => L-Aspartate [cytosol] + 2 H+ [cytosol]
   Genes: WP_085913699.1

25. L-aspartate transport in via proton symport (periplasm) (ASPt2pp)
   L-Aspartate [periplasm] + H+ [periplasm] => L-Aspartate [cytosol] + H+ [cytosol]
   Genes: WP_085911430.1

26. Butanesulfonate transport via ABC system (periplasm) (BUTSO3abcpp)
   ATP [cytosol] + H2O [cytosol] + Butanesulfonate [periplasm] => ADP [cytosol] + Butanesulfonate [cytosol] + H+ [cytosol] + Phosphate [cytosol]
   Genes: (WP_085910498.1 and WP_085910499.1 and WP_085912857.1) or (WP_085910499.1 and WP_085913913.1 and WP_085915920.1) or (WP_085913036.1 and WP_085914629.1 and WP_085914631.1) or (WP_085914624.1 and WP_085914627.1 and WP_085914628.1)

27. Butyrate transport via proton symport, reversible (periplasm) (BUTt2rpp)
   Butyrate (n-C4:0) [periplasm] + H+ [periplasm] <=> Butyrate (n-C4:0) [cytosol] + H+ [cytosol]
   Genes: WP_085910662.1 or WP_085914142.1 or WP_085916014.1

28. Butyrate transport via sodium symport (periplasm) (BUTt4pp)
   Butyrate (n-C4:0) [periplasm] + Sodium [periplasm] => Butyrate (n-C4:0) [cytosol] + Sodium [cytosol]
   Genes: WP_085910662.1 or WP_085914142.1

29. Benzyl alcohol transport in via proton symport (periplasm) (BZALCt2pp)
   H+ [periplasm] + Benzyl alcohol [periplasm] => H+ [cytosol] + Benzyl alcohol [cytosol]

30. Benzoate transport in via proton symport (periplasm) (BZt1pp)
   H+ [periplasm] + Benzoate [periplasm] => H+ [cytosol] + Benzoate [cytosol]
   Genes: WP_085913699.1 or WP_085914004.1

31. L-Cysteinylglycine (Cys-Gly) transport via ABC system (periplasm) (CGLYabcpp)
   ATP [cytosol] + H2O [cytosol] + Cys-Gly [periplasm] => ADP [cytosol] + Cys-Gly [cytosol] + H+ [cytosol] + Phosphate [cytosol]
   Genes: (WP_085911630.1 and WP_085911779.1 and WP_085913229.1 and WP_085913656.1 and WP_085913657.1) or (WP_085911630.1 and WP_085911779.1 and WP_085913656.1 and WP_085913657.1 and WP_085914348.1)

32. Choline transport via ABC system (periplasm) (CHLabcpp)
   ATP [cytosol] + H2O [cytosol] + Choline [periplasm] => ADP [cytosol] + Choline [cytosol] + H+ [cytosol] + Phosphate [cytosol]
   Genes: (WP_085913067.1 and WP_085913068.1 and WP_085913112.1) or (WP_085913068.1 and WP_085913069.1 and WP_085913112.1)

33. Choline transport via proton symport (periplasm) (CHLt2pp)
   Choline [periplasm] + H+ [periplasm] => Choline [cytosol] + H+ [cytosol]
   Genes: WP_085912156.1 or WP_085916523.1

34. L-carnitine transport via ABC system (periplasm) (CRNabcpp)
   ATP [cytosol] + H2O [cytosol] + L-Carnitine [periplasm] => ADP [cytosol] + L-Carnitine [cytosol] + H+ [cytosol] + Phosphate [cytosol]
   Genes: (WP_085913067.1 and WP_085913068.1 and WP_085913112.1) or (WP_085913068.1 and WP_085913069.1 and WP_085913112.1)

35. L-carnitine outward transport (H+ antiport) (CRNt2rpp)
   L-Carnitine [periplasm] + H+ [periplasm] <=> L-Carnitine [cytosol] + H+ [cytosol]
   Genes: WP_085912000.1

36. D-carnitine outward transport (H+ antiport) (CRNDt2rpp)
   D-Carnitine [periplasm] + H+ [periplasm] <=> D-Carnitine [cytosol] + H+ [cytosol]
   Genes: WP_085912000.1

37. Crotonobetaine transport via ABC system (periplasm) (CTBTabcpp)
   ATP [cytosol] + H2O [cytosol] + Crotonobetaine [periplasm] => ADP [cytosol] + Crotonobetaine [cytosol] + H+ [cytosol] + Phosphate [cytosol]

38. Cronobetaine outward transport (H+ antiport) (CTBTt2rpp)
   Crotonobetaine [periplasm] + H+ [periplasm] <=> Crotonobetaine [cytosol] + H+ [cytosol]
   Genes: WP_085912000.1

39. Cyanate transport via proton symport (periplasm) (CYNTt2pp)
   Cyanate [periplasm] + H+ [periplasm] => Cyanate [cytosol] + H+ [cytosol]
   Genes: WP_085911646.1 or WP_085912010.1

40. L-cysteine export via facilitated transport (CYStpp)
   L-Cysteine [cytosol] => L-Cysteine [periplasm]
   Genes: WP_085913822.1

41. Cytidine transport in via proton symport (periplasm) (CYTDt2pp)
   Cytidine [periplasm] + H+ [periplasm] <=> Cytidine [cytosol] + H+ [cytosol]

42. D-lactate transport via proton symport (periplasm) (D_LACt2pp)
   H+ [periplasm] + D-Lactate [periplasm] <=> H+ [cytosol] + D-Lactate [cytosol]
   Genes: WP_085915684.1

43. Ethanesulfonate transport via ABC system (periplasm) (ETHSO3abcpp)
   ATP [cytosol] + H2O [cytosol] + Ethanesulfonate [periplasm] => ADP [cytosol] + Ethanesulfonate [cytosol] + H+ [cytosol] + Phosphate [cytosol]
   Genes: (WP_085910498.1 and WP_085910499.1 and WP_085912857.1) or (WP_085913036.1 and WP_085914629.1 and WP_085914631.1) or (WP_085913839.1 and WP_085913915.1 and WP_085914585.1) or (WP_085914624.1 and WP_085914627.1 and WP_085914628.1)

44. Fatty-acid--CoA ligase (isobutanoate transport via vectoral Co-A coupling) (FACOAL40It2pp)
   ATP [cytosol] + CoA [cytosol] + H+ [periplasm] + Isobutyrate [periplasm] => AMP [cytosol] + H+ [cytosol] + Diphosphate [cytosol] + Isobutyryl-CoA [cytosol]
   Genes: WP_085911526.1

45. Fatty-acid--CoA ligase (butanoate transport via vectoral Co-A coupling) (FACOAL40t2pp)
   ATP [cytosol] + CoA [cytosol] + Butyrate (n-C4:0) [periplasm] + H+ [periplasm] => AMP [cytosol] + Butanoyl-CoA [cytosol] + H+ [cytosol] + Diphosphate [cytosol]
   Genes: WP_085911526.1

46. Fatty-acid--CoA ligase (isovalerate transport via vectoral Co-A coupling) (FACOAL50It2pp)
   ATP [cytosol] + CoA [cytosol] + H+ [periplasm] + 3-Methylbutanoic acid [periplasm] => AMP [cytosol] + H+ [cytosol] + Diphosphate [cytosol] + Isovaleryl-CoA [cytosol]
   Genes: WP_085911526.1

47. Iron (III) transport via ABC system (GTP) (periplasm) (FE3Gabcpp)
   GTP [cytosol] + H2O [cytosol] + Fe3+ [periplasm] => Fe3+ [cytosol] + GDP [cytosol] + H+ [cytosol] + Phosphate [cytosol]
   Genes: WP_085913434.1

48. Enterochelin transport2 via ABC system periplasm (FEENTER2tpp)
   ATP [cytosol] + Enterochelin [cytosol] + H2O [cytosol] => ADP [cytosol] + H+ [cytosol] + Phosphate [cytosol] + Enterochelin [periplasm]
   Genes: WP_085912960.1

49. Enterochelin transport (secretion) (FEENTERtpp)
   Enterochelin [cytosol] + H+ [periplasm] => H+ [cytosol] + Enterochelin [periplasm]
   Genes: WP_085914520.1

50. Ferulate transport via diffusion   periplasm (FERtpp)
   Ferulate [periplasm] <=> Ferulate [cytosol]

51. Formamide transport (FOAMtrpp)
   Formamide [cytosol] <=> Formamide [periplasm]

52. Fumarate transport via proton symport (2 H) (periplasm) (FUMt2_2pp)
   Fumarate [periplasm] + 2 H+ [periplasm] => Fumarate [cytosol] + 2 H+ [cytosol]
   Genes: WP_085913699.1

53. Sn-glycerol-3-phosphoglycerol transport via ABC system (periplasm) (G3PGabcpp)
   ATP [cytosol] + H2O [cytosol] + Glycerophosphoglycerol [periplasm] => ADP [cytosol] + Glycerophosphoglycerol [cytosol] + H+ [cytosol] + Phosphate [cytosol]

54. D-galactose transport in via proton symport (periplasm) (GALt2pp)
   D-Galactose [periplasm] + H+ [periplasm] => D-Galactose [cytosol] + H+ [cytosol]
   Genes: WP_085915428.1

55. D-gluconate transport via proton symport, reversible (periplasm) (GLCNt2rpp)
   D-Gluconate [periplasm] + H+ [periplasm] <=> D-Gluconate [cytosol] + H+ [cytosol]
   Genes: WP_085913080.1

56. D-glucose transport in via proton symport (periplasm) (GLCt2pp)
   D-Glucose [periplasm] + H+ [periplasm] => D-Glucose [cytosol] + H+ [cytosol]
   Genes: WP_085915428.1

57. L-glutamate transport via proton symport, reversible (periplasm) (GLUt2rpp)
   L-Glutamate [periplasm] + H+ [periplasm] <=> L-Glutamate [cytosol] + H+ [cytosol]
   Genes: WP_085911430.1

58. Glycine betaine transport via ABC system (periplasm) (GLYBabcpp)
   ATP [cytosol] + H2O [cytosol] + Glycine betaine [periplasm] => ADP [cytosol] + Glycine betaine [cytosol] + H+ [cytosol] + Phosphate [cytosol]
   Genes: (WP_085913067.1 and WP_085913860.1) or (WP_085913067.1 and WP_085913068.1 and WP_085913112.1) or (WP_085913068.1 and WP_085913069.1 and WP_085913112.1)

59. Glycine betaine transport via proton symport (periplasm) (GLYBt2pp)
   Glycine betaine [periplasm] + H+ [periplasm] => Glycine betaine [cytosol] + H+ [cytosol]
   Genes: WP_085912000.1

60. Sn-Glycerol 3-phosphate transport via ABC system (periplasm) (GLYC3Pabcpp), EC 3.6.3.20
   ATP [cytosol] + H2O [cytosol] + Glycerol 3-phosphate [periplasm] => ADP [cytosol] + Glycerol 3-phosphate [cytosol] + H+ [cytosol] + Phosphate [cytosol]

61. Glycolate transport via proton symport, reversible (periplasm) (GLYCLTt2rpp)
   Glycolate [periplasm] + H+ [periplasm] <=> Glycolate [cytosol] + H+ [cytosol]
   Genes: WP_085915684.1

62. Glycolate transport via sodium symport (periplasm) (GLYCLTt4pp)
   Glycolate [periplasm] + Sodium [periplasm] => Glycolate [cytosol] + Sodium [cytosol]
   Genes: WP_085911711.1

63. Glycerol transport via channel (periplasm) (GLYCtpp)
   Glycerol [cytosol] <=> Glycerol [periplasm]
   Genes: WP_085915866.1 (can also be spontaneous)

64. H2O transport via diffusion (periplasm) (H2Otpp)
   H2O [periplasm] <=> H2O [cytosol]
   Genes: none (spontaneous)

65. 3-hydroxycinnamic acid transport via proton symport, reversible (periplasm) (HCINNMt2rpp)
   3-hydroxycinnamic acid [periplasm] + H+ [periplasm] <=> 3-hydroxycinnamic acid [cytosol] + H+ [cytosol]
   Genes: WP_085912325.1 or WP_085916286.1

66. Hexanoate transport via proton symport, reversible (periplasm) (HEXt2rpp)
   H+ [periplasm] + Hexanoate (n-C6:0) [periplasm] <=> H+ [cytosol] + Hexanoate (n-C6:0) [cytosol]
   Genes: WP_085916014.1

67. L-histidine transport via ABC system (periplasm) (HISabcpp), EC 3.6.3.21
   ATP [cytosol] + H2O [cytosol] + L-Histidine [periplasm] => ADP [cytosol] + H+ [cytosol] + L-Histidine [cytosol] + Phosphate [cytosol]
   Genes: WP_085914413.1 and WP_085914414.1 and WP_085914415.1 and WP_085914416.1 and WP_085914417.1

68. 3-(3-hydroxyphenyl)propionate transport via proton symport, reversible (periplasm) (HPPPNt2rpp)
   3-(3-hydroxy-phenyl)propionate [periplasm] + H+ [periplasm] <=> 3-(3-hydroxy-phenyl)propionate [cytosol] + H+ [cytosol]
   Genes: WP_085912325.1 or WP_085916286.1

69. L-idonate transport via proton symport, reversible (periplasm) (IDONt2rpp), EC 3.6.3
   H+ [periplasm] + L-Idonate [periplasm] <=> H+ [cytosol] + L-Idonate [cytosol]
   Genes: WP_085913080.1

70. Na+/myo-inositol symporter (periplasm) (INOSTt4pp)
   Myo-Inositol [periplasm] + Sodium [periplasm] => Myo-Inositol [cytosol] + Sodium [cytosol]
   Genes: WP_085914656.1

71. Isethionate transport via ABC system (periplasm) (ISETACabcpp)
   ATP [cytosol] + H2O [cytosol] + Isethionic acid [periplasm] => ADP [cytosol] + H+ [cytosol] + Isethionic acid [cytosol] + Phosphate [cytosol]
   Genes: (WP_085910498.1 and WP_085910499.1 and WP_085912857.1) or (WP_085910499.1 and WP_085913913.1 and WP_085915920.1) or (WP_085913036.1 and WP_085914629.1 and WP_085914631.1) or (WP_085913839.1 and WP_085913915.1 and WP_085914585.1) or (WP_085914624.1 and WP_085914627.1 and WP_085914628.1)

72. Lactose transport via proton aniport (periplasm) (LCTSt3ipp)
   Lactose [cytosol] + H+ [periplasm] => H+ [cytosol] + Lactose [periplasm]
   Genes: WP_085913634.1 or WP_085913987.1

73. L-leucine transport via ABC system (periplasm) (LEUabcpp)
   ATP [cytosol] + H2O [cytosol] + L-Leucine [periplasm] => ADP [cytosol] + H+ [cytosol] + L-Leucine [cytosol] + Phosphate [cytosol]
   Genes: WP_085914413.1 and WP_085914414.1 and WP_085914415.1 and WP_085914416.1 and WP_085914417.1

74. L-lactate reversible transport via proton symport (periplasm) (L_LACt2rpp)
   H+ [periplasm] + L-Lactate [periplasm] <=> H+ [cytosol] + L-Lactate [cytosol]
   Genes: WP_085915684.1

75. L-lysine transport out via proton antiport (cytoplasm to periplasm) (LYSt3pp)
   L-Lysine [cytosol] + H+ [periplasm] => H+ [cytosol] + L-Lysine [periplasm]
   Genes: WP_085912095.1 or WP_085913664.1

76. D-Malate transport via proton symport (2 H) (periplasm) (MALDt2_2pp)
   2 H+ [periplasm] + D-Malate [periplasm] => 2 H+ [cytosol] + D-Malate [cytosol]
   Genes: WP_085913699.1

77. Malate transport via proton symport (2 H) (periplasm) (MALt2_2pp)
   2 H+ [periplasm] + L-Malate [periplasm] => 2 H+ [cytosol] + L-Malate [cytosol]
   Genes: WP_085913699.1

78. Manganese (Mn+2) transport in via proton symport (periplasm) (MNt2pp)
   H+ [periplasm] + Mn2+ [periplasm] => H+ [cytosol] + Mn2+ [cytosol]
   Genes: WP_085913674.1 and WP_085913675.1 and WP_085913693.1

79. Methanesulfonate transport via ABC system (periplasm) (MSO3abcpp)
   ATP [cytosol] + H2O [cytosol] + Methanesulfonate [periplasm] => ADP [cytosol] + H+ [cytosol] + Methanesulfonate [cytosol] + Phosphate [cytosol]
   Genes: (WP_085910498.1 and WP_085910499.1 and WP_085912857.1) or (WP_085913036.1 and WP_085914629.1 and WP_085914631.1) or (WP_085913839.1 and WP_085913915.1 and WP_085914585.1) or (WP_085914624.1 and WP_085914627.1 and WP_085914628.1)

80. Oxaloacetate transport via proton symport 2 H  periplasm (OAAt2_2pp)
   2 H+ [periplasm] + Oxaloacetate [periplasm] => 2 H+ [cytosol] + Oxaloacetate [cytosol]
   Genes: WP_085913699.1

81. Orotate transport via proton symport (2 H) (periplasm) (OROTt2_2pp)
   2 H+ [periplasm] + Orotate [periplasm] => 2 H+ [cytosol] + Orotate [cytosol]
   Genes: WP_085913699.1

82. Phosphatidate transport via ABC system (n-C16:0, periplasm) (PA160abcpp)
   ATP [cytosol] + H2O [cytosol] + 1,2-dihexadecanoyl-sn-glycerol 3-phosphate [cytosol] => ADP [cytosol] + H+ [cytosol] + Phosphate [cytosol] + 1,2-dihexadecanoyl-sn-glycerol 3-phosphate [periplasm]
   Genes: WP_085916445.1

83. Phosphatidate transport via ABC system (n-C16:1, periplasm) (PA161abcpp)
   ATP [cytosol] + H2O [cytosol] + 1,2-dihexadec-9-enoyl-sn-glycerol 3-phosphate [cytosol] => ADP [cytosol] + H+ [cytosol] + Phosphate [cytosol] + 1,2-dihexadec-9-enoyl-sn-glycerol 3-phosphate [periplasm]
   Genes: WP_085916445.1

84. Phosphatidate transport via ABC system (n-C18:1, periplasm) (PA181abcpp)
   ATP [cytosol] + H2O [cytosol] + 1,2-dioctadec-11-enoyl-sn-glycerol 3-phosphate [cytosol] => ADP [cytosol] + H+ [cytosol] + Phosphate [cytosol] + 1,2-dioctadec-11-enoyl-sn-glycerol 3-phosphate [periplasm]
   Genes: WP_085916445.1

85. Phosphatidylethanolamine transport via ABC system (n-C12:0, periplasm) (PE120abcpp)
   ATP [cytosol] + H2O [cytosol] + Phosphatidylethanolamine (didodecanoyl, n-C12:0) [cytosol] => ADP [cytosol] + H+ [cytosol] + Phosphate [cytosol] + Phosphatidylethanolamine (didodecanoyl, n-C12:0) [periplasm]
   Genes: WP_085913848.1 or WP_085916445.1

86. Phosphatidylethanolamine transport via ABC system (n-C14:0, periplasm) (PE140abcpp)
   ATP [cytosol] + H2O [cytosol] + Phosphatidylethanolamine (ditetradecanoyl, n-C14:0) [cytosol] => ADP [cytosol] + H+ [cytosol] + Phosphate [cytosol] + Phosphatidylethanolamine (ditetradecanoyl, n-C14:0) [periplasm]
   Genes: WP_085916445.1

87. Phosphatidylethanolamine transport via ABC system (n-C14:1, periplasm) (PE141abcpp)
   ATP [cytosol] + H2O [cytosol] + Phosphatidylethanolamine (ditetradec-7-enoyl, n-C14:1) [cytosol] => ADP [cytosol] + H+ [cytosol] + Phosphate [cytosol] + Phosphatidylethanolamine (ditetradec-7-enoyl, n-C14:1) [periplasm]
   Genes: WP_085916445.1

88. Phosphatidylethanolamine transport via ABC system (n-C16:0, periplasm) (PE160abcpp)
   ATP [cytosol] + H2O [cytosol] + Phosphatidylethanolamine (dihexadecanoyl, n-C16:0) [cytosol] => ADP [cytosol] + H+ [cytosol] + Phosphate [cytosol] + Phosphatidylethanolamine (dihexadecanoyl, n-C16:0) [periplasm]
   Genes: WP_085913848.1 or WP_085916445.1

89. Phosphatidylethanolamine transport via ABC system (n-C16:1, periplasm) (PE161abcpp)
   ATP [cytosol] + H2O [cytosol] + Phosphatidylethanolamine (dihexadec-9enoyl, n-C16:1) [cytosol] => ADP [cytosol] + H+ [cytosol] + Phosphate [cytosol] + Phosphatidylethanolamine (dihexadec-9enoyl, n-C16:1) [periplasm]
   Genes: WP_085913848.1 or WP_085916445.1

90. Phosphatidylethanolamine transport via ABC system (n-C18:0, periplasm) (PE180abcpp)
   ATP [cytosol] + H2O [cytosol] + Phosphatidylethanolamine (dioctadecanoyl, n-C18:0) [cytosol] => ADP [cytosol] + H+ [cytosol] + Phosphate [cytosol] + Phosphatidylethanolamine (dioctadecanoyl, n-C18:0) [periplasm]
   Genes: WP_085913848.1 or WP_085916445.1

91. Phosphatidylethanolamine transport via ABC system (n-C18:1, periplasm) (PE181abcpp)
   ATP [cytosol] + H2O [cytosol] + Phosphatidylethanolamine (dioctadec-11-enoyl, n-C18:1) [cytosol] => ADP [cytosol] + H+ [cytosol] + Phosphate [cytosol] + Phosphatidylethanolamine (dioctadec-11-enoyl, n-C18:1) [periplasm]
   Genes: WP_085913848.1 or WP_085916445.1

92. Phosphatidylglycerol transport via ABC system (n-C14:1, periplasm) (PG141abcpp)
   ATP [cytosol] + H2O [cytosol] + Phosphatidylglycerol (ditetradec-7-enoyl, n-C14:1) [cytosol] => ADP [cytosol] + H+ [cytosol] + Phosphate [cytosol] + Phosphatidylglycerol (ditetradec-7-enoyl, n-C14:1) [periplasm]
   Genes: WP_085916445.1

93. Phosphatidylglycerol transport via ABC system (n-C18:0, periplasm) (PG180abcpp)
   ATP [cytosol] + H2O [cytosol] + Phosphatidylglycerol (dioctadecanoyl, n-C18:0) [cytosol] => ADP [cytosol] + H+ [cytosol] + Phosphate [cytosol] + Phosphatidylglycerol (dioctadecanoyl, n-C18:0) [periplasm]
   Genes: WP_085916445.1

94. Phosphatidylglycerophosphate transport via ABC system (n-C16:0, periplasm) (PGP160abcpp)
   ATP [cytosol] + H2O [cytosol] + Phosphatidylglycerophosphate (dihexadecanoyl, n-C16:0) [cytosol] => ADP [cytosol] + H+ [cytosol] + Phosphate [cytosol] + Phosphatidylglycerophosphate (dihexadecanoyl, n-C16:0) [periplasm]
   Genes: WP_085913848.1 or WP_085916445.1

95. Protoheme transport via ABC system (periplasm) (PHEMEabcpp), EC 3.6.3.41
   ATP [cytosol] + H2O [cytosol] + Protoheme [cytosol] => ADP [cytosol] + H+ [cytosol] + Phosphate [cytosol] + Protoheme [periplasm]

96. Inorganic diphosphatase (one proton translocation) (periplasm) (PPA_1pp), EC 3.6.1.1
   H2O [cytosol] + Diphosphate [cytosol] => 2 Phosphate [cytosol] + H+ [periplasm]
   Genes: WP_085913621.1

97. H+/Propionate symporter (periplasm) (PPAt2pp)
   H+ [periplasm] + Propionate (n-C3:0) [periplasm] => H+ [cytosol] + Propionate (n-C3:0) [cytosol]
   Genes: WP_085910662.1 or WP_085914142.1

98. Na+/Propionate symporter (periplasm) (PPAt4pp)
   Sodium [periplasm] + Propionate (n-C3:0) [periplasm] => Sodium [cytosol] + Propionate (n-C3:0) [cytosol]
   Genes: WP_085910662.1 or WP_085914142.1

99. L-proline transport via ABC system (periplasm) (PROabcpp)
   ATP [cytosol] + H2O [cytosol] + L-Proline [periplasm] => ADP [cytosol] + H+ [cytosol] + Phosphate [cytosol] + L-Proline [cytosol]
   Genes: (WP_085911744.1 and WP_085912103.1) or (WP_085913067.1 and WP_085913068.1 and WP_085913112.1) or (WP_085913068.1 and WP_085913069.1 and WP_085913112.1) or (WP_085914413.1 and WP_085914414.1 and WP_085914415.1 and WP_085914416.1 and WP_085914417.1)

100. L-proline reversible transport via proton symport (periplasm) (PROt2rpp)
   H+ [periplasm] + L-Proline [periplasm] <=> H+ [cytosol] + L-Proline [cytosol]
   Genes: WP_085912000.1

101. L-Prolinylglycine (Pro-Gly) transport via ABC system (periplasm) (PROGLYabcpp)
   ATP [cytosol] + H2O [cytosol] + L-Prolinylglycine [periplasm] => ADP [cytosol] + H+ [cytosol] + Phosphate [cytosol] + L-Prolinylglycine [cytosol]
   Genes: (WP_085911630.1 and WP_085911779.1 and WP_085913229.1 and WP_085913656.1 and WP_085913657.1) or (WP_085911630.1 and WP_085911779.1 and WP_085913656.1 and WP_085913657.1 and WP_085914348.1)

102. Na+/Proline-L symporter (periplasm) (PROt4pp)
   Sodium [periplasm] + L-Proline [periplasm] => Sodium [cytosol] + L-Proline [cytosol]
   Genes: WP_085910662.1

103. Putrescine transport via ABC system (periplasm) (PTRCabcpp), EC 3.6.3.31
   ATP [cytosol] + H2O [cytosol] + Putrescine [periplasm] => ADP [cytosol] + H+ [cytosol] + Phosphate [cytosol] + Putrescine [cytosol]
   Genes: WP_085916569.1 or (WP_085916569.1 and WP_085916570.1 and WP_085916571.1 and WP_085916572.1)

104. Pyruvate reversible transport via proton symport (periplasm) (PYRt2rpp)
   H+ [periplasm] + Pyruvate [periplasm] <=> H+ [cytosol] + Pyruvate [cytosol]
   Genes: WP_085910662.1 or WP_085914142.1

105. Pyruvate transport via sodium symport (PYRt4pp)
   Sodium [periplasm] + Pyruvate [periplasm] => Sodium [cytosol] + Pyruvate [cytosol]
   Genes: WP_085910662.1 or WP_085914142.1

106. D-ribose transport via ABC system (periplasm) (RIBabcpp), EC 3.6.3.17
   ATP [cytosol] + H2O [cytosol] + D-Ribose [periplasm] => ADP [cytosol] + H+ [cytosol] + Phosphate [cytosol] + D-Ribose [cytosol]
   Genes: WP_085914054.1

107. Salmochelin S4 transport via ABC system periplasm (SALCHS4abcpp)
   ATP [cytosol] + H2O [cytosol] + Salmochelin-S4 [cytosol] => ADP [cytosol] + H+ [cytosol] + Phosphate [cytosol] + Salmochelin-S4 [periplasm]
   Genes: WP_085912960.1

108. L-serine reversible transport via proton symport (periplasm) (SERt2rpp)
   H+ [periplasm] + L-Serine [periplasm] <=> H+ [cytosol] + L-Serine [cytosol]

109. Shikimate transport in via proton symport (periplasm) (SKMt2pp)
   H+ [periplasm] + Shikimate [periplasm] => H+ [cytosol] + Shikimate [cytosol]
   Genes: WP_085915746.1 or WP_085916593.1

110. Succinate transport via proton symport (2 H) (periplasm) (SUCCt2_2pp)
   2 H+ [periplasm] + Succinate [periplasm] => 2 H+ [cytosol] + Succinate [cytosol]
   Genes: WP_085913699.1

111. Sulfoacetate transport via ABC system (periplasm) (SULFACabcpp)
   ATP [cytosol] + H2O [cytosol] + Sulfoacetate [periplasm] => ADP [cytosol] + H+ [cytosol] + Phosphate [cytosol] + Sulfoacetate [cytosol]
   Genes: (WP_085910498.1 and WP_085910499.1 and WP_085912857.1) or (WP_085913036.1 and WP_085914629.1 and WP_085914631.1) or (WP_085914624.1 and WP_085914627.1 and WP_085914628.1)

112. T4HCINNM transport via diffusion  periplasm (T4HCINNMtpp)
   Trans 4 Hydroxycinnamate [periplasm] <=> Trans 4 Hydroxycinnamate [cytosol]

113. D Tartrate facilitated transport periplasm (TARTRDtpp)
   D-tartrate [periplasm] <=> D-tartrate [cytosol]

114. L-threonine efflux transport via proton antiport (periplasm) (THRt2pp)
   L-Threonine [cytosol] + H+ [periplasm] => H+ [cytosol] + L-Threonine [periplasm]
   Genes: WP_085911434.1 or WP_085911852.1

115. UHBZ1t LPAREN pp RPAREN (UHBZ1t_pp)
   H+ [periplasm] + 4-Hydroxybenzoate [periplasm] <=> 4-Hydroxybenzoate [cytosol] + H+ [cytosol]
   Genes: WP_085911818.1

116. Uracil transport in via proton symport (periplasm) (URAt2pp)
   H+ [periplasm] + Uracil [periplasm] => H+ [cytosol] + Uracil [cytosol]
   Genes: WP_085912012.1

117. Urea transport via facilitate diffusion (periplasm) (UREAtpp)
   Urea [periplasm] <=> Urea [cytosol]
   Genes: WP_085915866.1

118. Vanillateproton symport transport (VANKpp)
   H+ [periplasm] + Vanillate [periplasm] <=> H+ [cytosol] + Vanillate [cytosol]
   Genes: WP_085910934.1

119. Vanillinproton symport transport (VNLNpp)
   H+ [periplasm] + Vanillin [periplasm] <=> H+ [cytosol] + Vanillin [cytosol]
   Genes: WP_085910934.1

120. L-arabinose transport via proton symport (periplasm) (ARBt2rpp)
   L-Arabinose [periplasm] + H+ [periplasm] <=> L-Arabinose [cytosol] + H+ [cytosol]
   Genes: WP_085914194.1

121. L-arabinose transport via proton antiport (periplasm) (ARBt3ipp)
   L-Arabinose [cytosol] + H+ [periplasm] => H+ [cytosol] + L-Arabinose [periplasm]
   Genes: WP_085913634.1 or WP_085913987.1

122. Arginine/agmatine antiport (periplasm) (ARGAGMt7pp)
   Agmatine [cytosol] + L-Arginine [periplasm] <=> L-Arginine [cytosol] + Agmatine [periplasm]

123. L-arginine transport out via proton antiport (cytoplasm to periplasm) (ARGt3pp)
   L-Arginine [cytosol] + H+ [periplasm] => H+ [cytosol] + L-Arginine [periplasm]
   Genes: WP_085912095.1

124. D-arabinose transport via proton symport (periplasm) (DARBt2rpp)
   H+ [periplasm] + D Arabinose [periplasm] => H+ [cytosol] + D Arabinose [cytosol]
   Genes: WP_085914194.1

125. D-arabinose transport via proton antiport (periplasm) (DARBt3ipp)
   H+ [periplasm] + D Arabinose [cytosol] => H+ [cytosol] + D Arabinose [periplasm]
   Genes: WP_085913634.1 or WP_085915619.1

126. Iron (II) transport via ABC system (GTP) (periplasm) (FE2Gabcpp)
   GTP [cytosol] + H2O [cytosol] + Fe2+ [periplasm] => Fe2+ [cytosol] + GDP [cytosol] + H+ [cytosol] + Phosphate [cytosol]
   Genes: WP_085913434.1

127. Iron(II) transport out via antiport (periplasm) (FE2t4pp)
   Fe2+ [cytosol] + H+ [periplasm] + Potassium [periplasm] => H+ [cytosol] + Potassium [cytosol] + Fe2+ [periplasm]

128. Glutathione export via ABC system (cytoplasm to periplasm) (GTHRDabc2pp)
   ATP [cytosol] + Reduced glutathione [cytosol] + H2O [cytosol] => ADP [cytosol] + H+ [cytosol] + Phosphate [cytosol] + Reduced glutathione [periplasm]
   Genes: WP_085910720.1

129. Reduced glutathione via ABC system (periplasm) (GTHRDabcpp)
   ATP [cytosol] + H2O [cytosol] + Reduced glutathione [periplasm] => ADP [cytosol] + Reduced glutathione [cytosol] + H+ [cytosol] + Phosphate [cytosol]
   Genes: (WP_085911632.1 and WP_085913656.1 and WP_085914321.1 and WP_085915928.1) or (WP_085911632.1 and WP_085913656.1 and WP_085914684.1 and WP_085915928.1) or (WP_085913656.1 and WP_085914684.1 and WP_085915928.1 and WP_085915935.1)

130. Melibiose transport in via symport (periplasm) (MELIBt2pp)
   H+ [periplasm] + Melibiose [periplasm] => H+ [cytosol] + Melibiose [cytosol]

131. Melibiose transport in via antiport (periplasm) (MELIBt3ipp)
   Melibiose [cytosol] + H+ [periplasm] => H+ [cytosol] + Melibiose [periplasm]
   Genes: WP_085913634.1 or WP_085913987.1

132. Spermidine transport via ABC system (periplasm) (SPMDabcpp), EC 3.6.3.31
   ATP [cytosol] + H2O [cytosol] + Spermidine [periplasm] => ADP [cytosol] + H+ [cytosol] + Phosphate [cytosol] + Spermidine [cytosol]
   Genes: WP_085916569.1 and WP_085916570.1 and WP_085916571.1 and WP_085916572.1

133. Spermidine transport out via proton antiport (periplasm) (SPMDt3pp)
   Spermidine [cytosol] + H+ [periplasm] => H+ [cytosol] + Spermidine [periplasm]
   Genes: WP_085913678.1 and WP_085916222.1